# DYNLL2
Organism: Homo sapiens
Evidence: text mining, prediction, high-throughput screens or automatic expansion of pathway diagrams; not curated as such by hand
Identifier: Q96FJ2
Protein name: Dynein light chain 2, cytoplasmic

Text-mined or predicted regulation:
- Transcription factors without a cited paper, each regulates transcription of DYNLL2: BATF, EBF1, HDAC2, JUND, RAD21, SMC3, TCF12 [ENCODE-distal]; CTCF [ARACNe-GTEx, ENCODE-distal, PAZAR, DoRothEA confidence D]; EGR1 [ENCODE-distal, HOCOMOCO, PAZAR, DoRothEA confidence C]; FOS [ENCODE-distal, PAZAR, DoRothEA confidence D]; FOXA1, HNF4A, STAT1, TFAP2C [PAZAR, DoRothEA confidence D]